# Protein biosynthesis > organelle machinery > plastidial ribosome > small ribosomal subunit proteome > component psRPS4

Organism: Eucalyptus grandis
Source: MapMan bin assignment (PLAZA 5.0)

Genes assigned to this bin (1):
- Eucgr.B02956

Identifier: 17.7.2.2.4
Parent bin: Protein biosynthesis > organelle machinery > plastidial ribosome > small ribosomal subunit proteome
